One subsystem of 16bestgem Pythium ultimum, a genome-scale metabolic model of Globisporangium ultimum: 3 reactions and 6 genes.

- lathosterol + 2 a ferrocytochrome b5 + dioxygen + 2 H+ => 7-dehydrocholesterol + 2 a ferricytochrome b5 + 2 H2O in the cytosol. 5alpha-cholest-7-en-3beta-ol, NADH:oxygen 5-oxidoreductase, encoded by PYU1_T008925.
- 7-dehydrocholesterol + NADPH + H+ => cholesterol + NADP+ in the cytosol. Cholesterol:NADP+ delta7-oxidoreductase, encoded by (PYU1_T005218) or (PYU1_T000328 and PYU1_T000279 and PYU1_T000297).
- 4,4-dimethyl-5-α-cholesta-8,14,24-trien-3-β-ol + NADPH + H+ => 14-demethyllanosterol + NADP+ in the cytosol. 14-demethyllanosterol Δ14 reductase, encoded by PYU1_T008868.

Subsystem: cholesterol biosynthesis I